A KEGG organism pathway
Organism: Enterocloster bolteae (Prokaryotes > Bacteria > Clostridia > Enterocloster)
The steps and any description are KEGG's general ones. This genome's genes are matched to them by orthology.

[Reactions]
* Acetyl-CoA <=> Acetoacetyl-CoA. 2 Acetyl-CoA <=> CoA + Acetoacetyl-CoA (R00238, EC 2.3.1.9). Catalysed by acetyl-CoA C-acetyltransferase: CGC65_01230, CGC65_20165, CGC65_24795.
* Propan-2-ol <=> Acetone. Propan-2-ol + NAD+ <=> Acetone + NADH + H+ (R10703, EC 1.1.1.-). Catalysed by alcohol dehydrogenase: CGC65_08490.
* (R)-Malate <=> Pyruvate. (R)-Malate + NAD+ <=> Pyruvate + CO2 + NADH + H+ (R00215, EC 1.1.1.83). Catalysed by tartrate dehydrogenase/decarboxylase / D-malate dehydrogenase: CGC65_18375.
* Pyruvate => Acetyl-CoA. Acetyl-CoA + Formate <=> CoA + Pyruvate (R00212, EC 2.3.1.54). Catalysed by formate C-acetyltransferase: pflB (CGC65_28105).
* Pyruvate => (S)-2-Acetolactate. (S)-2-Acetolactate + CO2 <=> 2 Pyruvate (R00226, EC 2.2.1.6). Catalysed by acetolactate synthase I/II/III large subunit: ilvB (CGC65_04640), CGC65_06250, CGC65_26315; acetolactate synthase I/III small subunit: CGC65_10860.
* Diacetyl => (S)-Acetoin. Diacetyl + NADH + H+ <=> (S)-Acetoin + NAD+ (R09078, EC 1.1.1.304). Catalysed by meso-butanediol dehydrogenase / (S,S)-butanediol dehydrogenase / diacetyl reductase: CGC65_05100.
* (S)-Acetoin <=> (S,S)-Butane-2,3-diol. (S,S)-Butane-2,3-diol + NAD+ <=> (S)-Acetoin + NADH + H+ (R03707, EC 1.1.1.76). Catalysed by meso-butanediol dehydrogenase / (S,S)-butanediol dehydrogenase / diacetyl reductase: CGC65_05100.
* Pyruvate => Acetyl-CoA. 2 Reduced ferredoxin + Acetyl-CoA + CO2 + 2 H+ <=> 2 Oxidized ferredoxin + Pyruvate + CoA (R01196, EC 1.2.7.1, 1.2.7.11). Catalysed by pyruvate ferredoxin oxidoreductase alpha subunit: porA (CGC65_18960); pyruvate ferredoxin oxidoreductase beta subunit: CGC65_18955; pyruvate ferredoxin oxidoreductase delta subunit: CGC65_18965; pyruvate ferredoxin oxidoreductase gamma subunit: CGC65_18970; 2-oxoglutarate/2-oxoacid ferredoxin oxidoreductase subunit alpha: CGC65_05625, CGC65_18865, CGC65_22825; 2-oxoglutarate/2-oxoacid ferredoxin oxidoreductase subunit beta: CGC65_05620, CGC65_18860, CGC65_22820; pyruvate-ferredoxin/flavodoxin oxidoreductase: nifJ (CGC65_17360).
* Butanal => Butanoyl-CoA. Butanal + CoA + NAD+ <=> Butanoyl-CoA + NADH + H+ (R01172, EC 1.2.1.10). Catalysed by acetaldehyde dehydrogenase / alcohol dehydrogenase: CGC65_30515.
* Butanoic acid <=> Butanoylphosphate. ATP + Butanoic acid <=> ADP + Butanoylphosphate (R01688, EC 2.7.2.7). Catalysed by butyrate kinase: buk (CGC65_05640), buk (CGC65_18950), buk (CGC65_22800).
* Crotonoyl-CoA <=> (S)-3-Hydroxybutanoyl-CoA. (S)-3-Hydroxybutanoyl-CoA <=> Crotonoyl-CoA + H2O (R03026, EC 4.2.1.150). Catalysed by short-chain-enoyl-CoA hydratase: CGC65_22965.
* (S)-3-Hydroxybutanoyl-CoA <=> Acetoacetyl-CoA. (S)-3-Hydroxybutanoyl-CoA + NADP+ <=> Acetoacetyl-CoA + NADPH + H+ (R01976, EC 1.1.1.157). Catalysed by 3-hydroxybutyryl-CoA dehydrogenase: CGC65_00470, CGC65_23775.
* Glutaconyl-1-CoA => Crotonoyl-CoA. Glutaconyl-1-CoA <=> Crotonoyl-CoA + CO2 (R03028, EC 1.3.8.6, 7.2.4.5). Catalysed by carboxybiotin decarboxylase: CGC65_04080, CGC65_11640; glutaconyl-CoA/methylmalonyl-CoA decarboxylase subunit gamma: CGC65_04075; glutaconyl-CoA/methylmalonyl-CoA decarboxylase subunit delta: CGC65_04070.
* meso-2,3-Butanediol <=> (R)-Acetoin. meso-2,3-Butanediol + NAD+ <=> (R)-Acetoin + NADH + H+ (R10505, EC 1.1.1.-). Catalysed by meso-butanediol dehydrogenase / (S,S)-butanediol dehydrogenase / diacetyl reductase: CGC65_05100.

[Compounds on the reference map, across all species]
Pyruvate; Acetyl-CoA; L-Glutamate; 2-Oxoglutarate; Succinate; Succinyl-CoA; Fumarate; Methanol; Butanoyl-CoA; Acetoacetate; Acetone; Succinate semialdehyde; Butanoic acid; Acetoacetyl-CoA; 4-Aminobutanoate; (S)-3-Hydroxy-3-methylglutaryl-CoA; (R)-Malate; Diacetyl; (R)-Acetoin; Crotonoyl-CoA; 4-Hydroxybutanoic acid; (R)-3-Hydroxybutanoate; (S)-3-Hydroxybutanoyl-CoA; Maleic acid; Butanal; (S)-Acetoin; Propan-2-ol; Vinylacetyl-CoA; Glutaconyl-1-CoA; Butanoylphosphate; 2-Hydroxyglutarate; (R,R)-Butane-2,3-diol; (S,S)-Butane-2,3-diol; 2-Hydroxyglutaryl-CoA; (R)-3-Hydroxybutanoyl-CoA; (R)-3-((R)-3-Hydroxybutanoyloxy)butanoate; (S)-2-Acetolactate; 1-Butanol; Poly-beta-hydroxybutyrate; 3-Butynoate; 3-Butyn-1-al; 3-Butyn-1-ol; 4-Hydroxybutyryl-CoA; Methyl acetate; meso-2,3-Butanediol; Propane; Butane

Name of this pathway: Butanoate metabolism - Enterocloster bolteae
KEGG pathway cbol00650
Class: Metabolism > Carbohydrate metabolism

[Related pathways]
* Glycolysis / Gluconeogenesis; Citrate cycle (TCA cycle); Alanine, aspartate and glutamate metabolism; Arginine and proline metabolism; Pyruvate metabolism; Vitamin B6 metabolism
